FMN biosynthesis in Chytriomyces confervae

Class: Cofactor biosynthesis. Proteins placed by automatic annotation (unreviewed entries).

Other members. Genes: FMN1 (CcCBS67573_g01484, A0A507FLR9)
